# Protein homeostasis > ubiquitin-proteasome system > ubiquitin-fold protein conjugation > ubiquitin conjugation (ubiquitylation) > ubiquitin-ligase E3 activities > RING-domain E3 ligase activities > RING-v-class E3 ligase

Organism: Hordeum vulgare
Source: MapMan bin assignment (PLAZA 5.0)

Genes assigned to this bin (13):
Horvu_MOREX_1H01G336000 Horvu_MOREX_1H01G378700 Horvu_MOREX_1H01G541800 Horvu_MOREX_2H01G036000 Horvu_MOREX_2H01G136400 Horvu_MOREX_3H01G039900 Horvu_MOREX_3H01G376400 Horvu_MOREX_3H01G558700 Horvu_MOREX_4H01G194000 Horvu_MOREX_5H01G379700 Horvu_MOREX_6H01G009200 Horvu_MOREX_6H01G166200 Horvu_MOREX_7H01G630800

Identifier: 19.2.2.1.4.3.4
Parent bin: Protein homeostasis > ubiquitin-proteasome system > ubiquitin-fold protein conjugation > ubiquitin conjugation (ubiquitylation) > ubiquitin-ligase E3 activities > RING-domain E3 ligase activities
